Novobiocin biosynthesis - Tabrizicola piscis
KEGG pathway taw00401
Organism: Tabrizicola piscis (Prokaryotes > Bacteria > Alphaproteobacteria > Tabrizicola)
Derived from the reference map by orthology, which does not show that the pathway is active here.
Class: Metabolism > Biosynthesis of other secondary metabolites

[Reactions]
- L-Tyrosine <=> 3-(4-Hydroxyphenyl)pyruvate. L-Tyrosine + 2-Oxoglutarate <=> 3-(4-Hydroxyphenyl)pyruvate + L-Glutamate (R00734, EC 2.6.1.1, 2.6.1.9). Catalysed by aspartate aminotransferase: EI545_17430; aspartate aminotransferase: EI545_09040; histidinol-phosphate aminotransferase: EI545_13215, EI545_18375.
- Prephenate => 3-(4-Hydroxyphenyl)pyruvate. Prephenate + NAD+ <=> 3-(4-Hydroxyphenyl)pyruvate + CO2 + NADH + H+ (R01728, EC 1.3.1.12). Catalysed by cyclohexadieny/prephenate dehydrogenase: EI545_13220.
